PWWP2B
Organism: Homo sapiens

Predicted complexes listed under this subunit:
ZBTB7B, PWWP2B, P4HA3 [hu.MAP2]